L-threonine degradation via propanoate pathway in Desulforamulus putei DSM 12395

Class: Amino-acid degradation. Proteins placed by automatic annotation (unreviewed entries).

Sub-pathway: propanoate from L-threonine
Step 1 of 4: threonine ammonia-lyase (EC 4.3.1.19). Genes: SAMN02745133_01908 (A0A1M4Z5C4)
  L-threonine = 2-oxobutanoate + NH4(+) [RHEA:22108]
